L-serine biosynthesis in Pseudoxanthomonas taiwanensis J19

Class: Amino-acid biosynthesis. Proteins placed by automatic annotation (unreviewed entries).

Sub-pathway: L-serine from 3-phospho-D-glycerate
Step 1 of 3: phosphoglycerate dehydrogenase (EC 1.1.1.95); 2-oxoglutarate reductase (EC 1.1.1.399). Genes: L613_002800000220 (A0A562DL52)
  (2R)-3-phosphoglycerate + NAD(+) = 3-phosphooxypyruvate + NADH + H(+) [RHEA:12641]
  (R)-2-hydroxyglutarate + NAD(+) = 2-oxoglutarate + NADH + H(+) [RHEA:49612]
Step 2 of 3: phosphoserine transaminase (EC 2.6.1.52). Genes: serC (L613_006800000120, A0A562D506)
  O-phospho-L-serine + 2-oxoglutarate = 3-phosphooxypyruvate + L-glutamate [RHEA:14329]
  4-(phosphooxy)-L-threonine + 2-oxoglutarate = (R)-3-hydroxy-2-oxo-4-phosphooxybutanoate + L-glutamate [RHEA:16573]
